MapMan bin: External stimuli response > virus > virus infection > susceptibility factor (EXA1)
Species: Brassica oleracea
Database: MapMan bin assignment (PLAZA 5.0)
Identifier: 26.11.3.1
Parent bin: External stimuli response > virus > virus infection

Genes assigned to this bin (1):
- BolC9t55453H
